A KEGG organism pathway
Organism: Leucobacter triazinivorans (Prokaryotes > Bacteria > Actinomycetota > Leucobacter)
Projected from a reference pathway through KEGG orthologs, so not all of it need apply to this organism.

## Reactions
  Adipate semialdehyde => Adipate. Adipate semialdehyde + NADP+ + H2O <=> Adipate + NADPH + H+ (R05099, EC 1.2.1.4). Catalysed by NADP-dependent aldehyde dehydrogenase: EVS81_03560.
  5-Carboxy-2-pentenoyl-CoA => (3S)-3-Hydroxyadipyl-CoA. 5-Carboxy-2-pentenoyl-CoA + H2O <=> (3S)-3-Hydroxyadipyl-CoA (R06942, EC 4.2.1.17). Catalysed by enoyl-CoA hydratase: EVS81_02445.
  N-(6-Aminohexanoyl)-6-aminohexanoate => 6-Aminohexanoate. N-(6-Aminohexanoyl)-6-aminohexanoate + H2O <=> 2 6-Aminohexanoate (R00059, EC 3.5.1.46). Catalysed by 6-aminohexanoate-oligomer exohydrolase: EVS81_02965.
  6-Aminohexanoate cyclic oligomer => [N-(6-Aminohexanoyl)]n. 6-Aminohexanoate cyclic oligomer + H2O <=> [N-(6-Aminohexanoyl)]n (R10978, EC 3.5.1.117). Catalysed by 6-aminohexanoate-oligomer endohydrolase: EVS81_05135.
  [N-(6-Aminohexanoyl)]n <=> N-(6-Aminohexanoyl)-6-aminohexanoate (R10979, EC 3.5.1.117, 3.5.1.46). Catalysed by 6-aminohexanoate-oligomer exohydrolase: EVS81_02965; 6-aminohexanoate-oligomer endohydrolase: EVS81_05135.

This pathway is Caprolactam degradation - Leucobacter triazinivorans.
KEGG pathway ltr00930
Class: Metabolism > Xenobiotics biodegradation and metabolism
